A KEGG organism pathway
Organism: Acidithiobacillus sulfuriphilus (Prokaryotes > Bacteria > other Pseudomonadota > Acidithiobacillus)
Projected from a reference pathway through KEGG orthologs, so not all of it need apply to this organism.
Only part of this genome's gene assignments is listed here.

Reactions:
* Acetyl-[acyl-carrier protein] + Malonyl-[acyl-carrier protein] => Acetoacetyl-[acp]. Acetyl-[acyl-carrier protein] + Malonyl-[acyl-carrier protein] <=> Acetoacetyl-[acp] + CO2 + Acyl-carrier protein (R04355, EC 2.3.1.179). Catalysed by 3-oxoacyl-[acyl-carrier-protein] synthase II: fabF (EC580_008790).
* Butyryl-[acp] + Malonyl-[acyl-carrier protein] => 3-Oxohexanoyl-[acp]. Butyryl-[acp] + Malonyl-[acyl-carrier protein] <=> 3-Oxohexanoyl-[acp] + CO2 + Acyl-carrier protein (R04952, EC 2.3.1.179). Catalysed by 3-oxoacyl-[acyl-carrier-protein] synthase II: fabF.
* Hexanoyl-[acp] + Malonyl-[acyl-carrier protein] => 3-Oxooctanoyl-[acp]. Hexanoyl-[acp] + Malonyl-[acyl-carrier protein] <=> 3-Oxooctanoyl-[acp] + CO2 + Acyl-carrier protein (R04957, EC 2.3.1.179). Catalysed by 3-oxoacyl-[acyl-carrier-protein] synthase II: fabF.
* Octanoyl-[acp] + Malonyl-[acyl-carrier protein] => 3-Oxodecanoyl-[acp]. Octanoyl-[acp] + Malonyl-[acyl-carrier protein] <=> 3-Oxodecanoyl-[acp] + CO2 + Acyl-carrier protein (R04960, EC 2.3.1.179). Catalysed by 3-oxoacyl-[acyl-carrier-protein] synthase II: fabF.
* Decanoyl-[acp] + Malonyl-[acyl-carrier protein] => 3-Oxododecanoyl-[acp]. Decanoyl-[acp] + Malonyl-[acyl-carrier protein] <=> 3-Oxododecanoyl-[acp] + CO2 + Acyl-carrier protein (R04963, EC 2.3.1.179). Catalysed by 3-oxoacyl-[acyl-carrier-protein] synthase II: fabF.
* Dodecanoyl-[acyl-carrier protein] + Malonyl-[acyl-carrier protein] => 3-Oxotetradecanoyl-[acp]. Dodecanoyl-[acyl-carrier protein] + Malonyl-[acyl-carrier protein] <=> 3-Oxotetradecanoyl-[acp] + CO2 + Acyl-carrier protein (R04726, EC 2.3.1.179). Catalysed by 3-oxoacyl-[acyl-carrier-protein] synthase II: fabF.
* Tetradecanoyl-[acp] + Malonyl-[acyl-carrier protein] => 3-Oxohexadecanoyl-[acp]. Tetradecanoyl-[acp] + Malonyl-[acyl-carrier protein] <=> 3-Oxohexadecanoyl-[acp] + CO2 + Acyl-carrier protein (R04968, EC 2.3.1.179). Catalysed by 3-oxoacyl-[acyl-carrier-protein] synthase II: fabF.
* Acetyl-CoA <=> Malonyl-CoA. ATP + Acetyl-CoA + HCO3- <=> ADP + Orthophosphate + Malonyl-CoA (R00742, EC 6.4.1.2). Catalysed by acetyl-CoA carboxylase, biotin carboxylase subunit: accC (EC580_002100); acetyl-CoA carboxylase carboxyl transferase subunit beta: accD (EC580_007390); acetyl-CoA carboxylase biotin carboxyl carrier protein: accB (EC580_002105).
* Acyl-[acyl-carrier protein] + Malonyl-[acyl-carrier protein] => 3-Oxoacyl-[acyl-carrier protein]. Acyl-[acyl-carrier protein] + Malonyl-[acyl-carrier protein] <=> 3-Oxoacyl-[acyl-carrier protein] + CO2 + Acyl-carrier protein (R02768, EC 2.3.1.179). Catalysed by 3-oxoacyl-[acyl-carrier-protein] synthase II: fabF.
* Hexadecanoyl-[acp] + Malonyl-[acyl-carrier protein] => 3-Oxostearoyl-[acp]. Hexadecanoyl-[acp] + Malonyl-[acyl-carrier protein] <=> 3-Oxostearoyl-[acp] + Acyl-carrier protein + CO2 (R07762, EC 2.3.1.179). Catalysed by 3-oxoacyl-[acyl-carrier-protein] synthase II: fabF.

The pathway described above: Fatty acid biosynthesis - Acidithiobacillus sulfuriphilus
KEGG pathway asuu00061
Class: Metabolism > Lipid metabolism

Modules complete in this genome:
* Fatty acid biosynthesis, elongation (M00083)
